Enterobactin biosynthesis in Tritonibacter horizontis

Class: Siderophore biosynthesis. Proteins placed by automatic annotation (unreviewed entries).

Member. Genes: npt (TRIHO_27280, A0A132BVV3)
  apo-[aryl-carrier protein] + CoA = holo-[aryl-carrier protein] + adenosine 3',5'-bisphosphate + H(+) [RHEA:48404]
  apo-[peptidyl-carrier protein] + CoA = holo-[peptidyl-carrier protein] + adenosine 3',5'-bisphosphate + H(+) [RHEA:46228]
